Organism: Homo sapiens

Components:
- LAD1 (Ladinin-1, UniProt O00515)
- CALM2 (Calmodulin-2, UniProt P0DP24)
- FLNA (Filamin-A, UniProt P21333)
- ACTG1 (Actin, cytoplasmic 2, UniProt P63261)
- CEP162 (Centrosomal protein of 162 kDa, UniProt Q5TB80)
- KCTD8 (BTB/POZ domain-containing protein KCTD8, UniProt Q6ZWB6)
- HSPB7 (Heat shock protein beta-7, UniProt Q9UBY9)

hu.MAP: huMAP3_10221.1
Evidence: machine learning method evidence used in automatic assertion (ECO:0008004)

Complex: Predicted complex ACTG1-CALM2-CEP162-FLNA and others
Complex Portal accession: CPX-23055